L-proline biosynthesis in Diplocarpon coronariae

Class: Amino-acid biosynthesis. Proteins placed by automatic annotation (unreviewed entries).

Sub-pathway: L-glutamate 5-semialdehyde from L-glutamate
Step 2 of 2: glutamate-5-semialdehyde dehydrogenase (EC 1.2.1.41). Genes: B2J93_6272 (A0A218ZD73)
  L-glutamate 5-semialdehyde + phosphate + NADP(+) = L-glutamyl 5-phosphate + NADPH + H(+) [RHEA:19541]

Sub-pathway: L-glutamate 5-semialdehyde from L-ornithine
Step 1 of 1: ornithine aminotransferase (EC 2.6.1.13). Genes: B2J93_6137 (A0A218ZH94)
  a 2-oxocarboxylate + L-ornithine = L-glutamate 5-semialdehyde + an L-alpha-amino acid [RHEA:13877]
